Penicillin and cephalosporin biosynthesis - Caldithrix abyssi
KEGG pathway caby00311
Organism: Caldithrix abyssi (Prokaryotes > Bacteria > Calditrichota > Caldithrix)
Genes are placed on KEGG's reference pathway by orthology. The organism may not use every step.
Class: Metabolism > Biosynthesis of other secondary metabolites

Reactions
- Penicillin => 6-Aminopenicillanate. Penicillin + H2O <=> Carboxylate + 6-Aminopenicillanate (R02170, EC 3.5.1.11). Catalysed by penicillin G amidase: Cabys_1340.
